A KEGG organism pathway
Organism: Aerococcus mictus (Prokaryotes > Bacteria > Bacilli > Aerococcus)
Genes are placed on KEGG's reference pathway by orthology. The organism may not use every step.

[Reactions]
* 2-(1,2-Epoxy-1,2-dihydrophenyl)acetyl-CoA <=> 2-Oxepin-2(3H)-ylideneacetyl-CoA (R09837, EC 5.3.3.18). Catalysed by 2-(1,2-epoxy-1,2-dihydrophenyl)acetyl-CoA isomerase: DBT49_0009270.
* 3-Oxo-5,6-dehydrosuberyl-CoA => 5-Carboxy-2-pentenoyl-CoA. 3-Oxo-5,6-dehydrosuberyl-CoA + CoA <=> 5-Carboxy-2-pentenoyl-CoA + Acetyl-CoA (R09839, EC 2.3.1.223). Catalysed by 2-(1,2-epoxy-1,2-dihydrophenyl)acetyl-CoA isomerase: DBT49_0009270.
* (3S)-3-Hydroxyadipyl-CoA => 3-Oxoadipyl-CoA. (3S)-3-Hydroxyadipyl-CoA + NAD+ <=> 3-Oxoadipyl-CoA + NADH + H+ (R06941, EC 1.1.1.157). Catalysed by 3-hydroxybutyryl-CoA dehydrogenase: DBT49_0009670.
* 2-Phenylacetamide => Phenylacetic acid. 2-Phenylacetamide + H2O <=> Phenylacetic acid + Ammonia (R02540, EC 3.5.1.4). Catalysed by amidase: DBT49_0001160.

[Compounds on the reference map, across all species]
Pyruvate; Acetyl-CoA; Succinate; L-Phenylalanine; L-Tyrosine; Acetaldehyde; Succinyl-CoA; Fumarate; Phenylpyruvate; trans-Cinnamate; Benzoyl-CoA; Phenylacetyl-CoA; 2-Hydroxy-2,4-pentadienoate; Phenylacetaldehyde; 4-Hydroxyphenylacetate; 3-(2-Hydroxyphenyl)propanoate; trans-2-Hydroxycinnamate; alpha-Oxo-benzeneacetic acid; 3-Oxoadipyl-CoA; D-Phenylalanine; 2-Phenylacetamide; 2-Hydroxy-3-phenylpropenoate; N-Acetyl-L-phenylalanine; 4-Hydroxy-2-oxopentanoate; 3-(2,3-Dihydroxyphenyl)propanoate; Phenylacetylglutamine; 2-Hydroxy-6-oxonona-2,4-diene-1,9-dioate; Phenethylamine; 3-Hydroxyphenylacetate; Phenylacetylglycine; Phenyllactate; Phenylpropanoate; 2-Hydroxyphenylacetate; Phenylethyl alcohol; 2,6-Dihydroxyphenylacetate; Phenylacetic acid; 3-(3-Hydroxyphenyl)propanoic acid; cis-3-(Carboxy-ethyl)-3,5-cyclo-hexadiene-1,2-diol; trans-3-Hydroxycinnamate; cis-3-(3-Carboxyethenyl)-3,5-cyclohexadiene-1,2-diol; trans-2,3-Dihydroxycinnamate; 2-Hydroxy-6-ketononatrienedioate; 5-Carboxy-2-pentenoyl-CoA; (3S)-3-Hydroxyadipyl-CoA; Phenylglyoxylyl-CoA; 3-Oxo-5,6-dehydrosuberyl-CoA; 3-Oxo-5,6-dehydrosuberyl-CoA semialdehyde; 2-Oxepin-2(3H)-ylideneacetyl-CoA; 2-(1,2-Epoxy-1,2-dihydrophenyl)acetyl-CoA

Name of this pathway: Phenylalanine metabolism - Aerococcus mictus
KEGG pathway amit00360
Class: Metabolism > Amino acid metabolism

[Related pathways]
* Glycolysis / Gluconeogenesis; Citrate cycle (TCA cycle); Benzoate degradation; Phenylalanine, tyrosine and tryptophan biosynthesis; Styrene degradation
